EMBL GEMs Massilia niastensis DSM 21313: Vitamins and Cofactor Biosynthesis
Organism: Massilia niastensis DSM 21313
6 reactions and 4 genes.
The model file names no subsystems; reactions are grouped by the subsystem or pathway that their identifiers have in BiGG, VMH, KEGG or MetaCyc, so a group may be only a fragment of its pathway.

- CoA + H2O → 2 H+ + Pantetheine 4'-phosphate + Adenosine 3',5'-bisphosphate in the cytosol. Acyl Carrier Protein Synthase (EC 3.6.1.-), encoded by WP_040786592.1.
- 4-Amino-5-hydroxymethyl-2-methylpyrimidine + CTP → 4-Amino-2-methyl-5-phosphomethylpyrimidine + CDP + H+ in the cytosol. Hydroxymethylpyrimidine kinase (CTP), encoded by WP_020656827.1.
- 4-Amino-5-hydroxymethyl-2-methylpyrimidine + UTP → 4-Amino-2-methyl-5-phosphomethylpyrimidine + H+ + UDP in the cytosol. Hydroxymethylpyrimidine kinase (UTP), encoded by WP_020656827.1.
- 4-Amino-5-hydroxymethyl-2-methylpyrimidine + GTP → 4-Amino-2-methyl-5-phosphomethylpyrimidine + GDP + H+ in the cytosol. Hydroxymethylpyrimidine kinase (GTP), encoded by WP_020656827.1.
- 2-C-methyl-D-erythritol 2,4-cyclodiphosphate + H+ + Ferredoxin (reduced form 4:2) → 1-hydroxy-2-methyl-2-(E)-butenyl 4-diphosphate + H2O + Ferredoxin (oxidized form 4:2) in the cytosol. 2C-methyl-D-erythritol 2,4 cyclodiphosphate dehydratase, encoded by WP_026354373.1.
- D-4'-Phosphopantothenate + CTP + L-Cysteine → N-((R)-4-Phosphopantothenoyl)-L-cysteine + CDP + H+ + Phosphate in the cytosol. Phosphopantothenate-cysteine ligase (EC 6.3.2.5), encoded by WP_026354818.1.

Genes: WP_040786592.1, WP_020656827.1, WP_026354373.1, WP_026354818.1